Organism: Companilactobacillus pabuli. Proteins placed by automatic annotation (unreviewed entries).

Sub-pathway: phosphatidylglycerol from CDP-diacylglycerol
Step 1 of 2: CDP-diacylglycerol--glycerol-3-phosphate 1-phosphatidyltransferase (EC 2.7.8.5). Genes: pgsA (G6534_02235, A0A7L7KUQ8)
  a CDP-1,2-diacyl-sn-glycerol + sn-glycerol 3-phosphate = a 1,2-diacyl-sn-glycero-3-phospho-(1'-sn-glycero-3'-phosphate) + CMP + H(+) [RHEA:12593]

Pathway: phosphatidylglycerol biosynthesis (phospholipid metabolism) in Companilactobacillus pabuli.
